Organism: Mus musculus (translated from human by orthology)
Modification: phosphorylation

Substrates and sites (the sources may list a subunit or partner of the modifying enzyme):
1. Cdkn1a: Ser141 [SIGNOR; PMID 31575057]

Enzyme: Plcg1
Protein name: 1-phosphatidylinositol 4,5-bisphosphate phosphodiesterase gamma-1